A KEGG organism pathway
Organism: Elaeis guineensis (African oil palm) (Eukaryotes > Plants > Monocots > Palm family)
Genes are placed on KEGG's reference pathway by orthology. The organism may not use every step.

[Reaction sequence 1 (genes listed for only part of it)]
(1) 5-Phospho-alpha-D-ribose 1-diphosphate + L-Glutamine => 5-Phosphoribosylamine. 5-Phosphoribosylamine + Diphosphate + L-Glutamate <=> L-Glutamine + 5-Phospho-alpha-D-ribose 1-diphosphate + H2O (R01072, EC 2.4.2.14). Catalysed by amidophosphoribosyltransferase: 105036591.
(2) 5-Phosphoribosylamine => 5'-Phosphoribosylglycinamide. ATP + 5-Phosphoribosylamine + Glycine <=> ADP + Orthophosphate + 5'-Phosphoribosylglycinamide (R04144, EC 6.3.4.13). Catalysed by phosphoribosylamine---glycine ligase: 105036098.
(3) 5'-Phosphoribosylglycinamide => 5'-Phosphoribosyl-N-formylglycinamide. 10-Formyltetrahydrofolate + 5'-Phosphoribosylglycinamide <=> Tetrahydrofolate + 5'-Phosphoribosyl-N-formylglycinamide (R04325, EC 2.1.2.2). Catalysed by phosphoribosylglycinamide formyltransferase: 105056327.
(4) 5'-Phosphoribosyl-N-formylglycinamide => 2-(Formamido)-N1-(5'-phosphoribosyl)acetamidine. ATP + 5'-Phosphoribosyl-N-formylglycinamide + L-Glutamine + H2O <=> ADP + Orthophosphate + 2-(Formamido)-N1-(5'-phosphoribosyl)acetamidine + L-Glutamate (R04463, EC 6.3.5.3). Catalysed by phosphoribosylformylglycinamidine synthase: 105034736.
(5) 2-(Formamido)-N1-(5'-phosphoribosyl)acetamidine => Aminoimidazole ribotide. ATP + 2-(Formamido)-N1-(5'-phosphoribosyl)acetamidine <=> ADP + Orthophosphate + Aminoimidazole ribotide (R04208, EC 6.3.3.1). Catalysed by phosphoribosylformylglycinamidine cyclo-ligase: 105039909.
(6) Aminoimidazole ribotide => 5-Carboxyamino-1-(5-phospho-D-ribosyl)imidazole. Reaction R07404. No gene is listed for this step.
(7) 5-Carboxyamino-1-(5-phospho-D-ribosyl)imidazole <=> 1-(5-Phospho-D-ribosyl)-5-amino-4-imidazolecarboxylate. Reaction R07405. No gene is listed for this step.
Alternative to steps 6-7: Aminoimidazole ribotide <=> 1-(5-Phospho-D-ribosyl)-5-amino-4-imidazolecarboxylate. 1-(5-Phospho-D-ribosyl)-5-amino-4-imidazolecarboxylate <=> Aminoimidazole ribotide + CO2 (R04209, EC 4.1.1.21). Catalysed by phosphoribosylaminoimidazole carboxylase: 105040545.
(8) 1-(5-Phospho-D-ribosyl)-5-amino-4-imidazolecarboxylate <=> 1-(5'-Phosphoribosyl)-5-amino-4-(N-succinocarboxamide)-imidazole. ATP + 1-(5-Phospho-D-ribosyl)-5-amino-4-imidazolecarboxylate + L-Aspartate <=> ADP + Orthophosphate + 1-(5'-Phosphoribosyl)-5-amino-4-(N-succinocarboxamide)-imidazole (R04591, EC 6.3.2.6). Catalysed by phosphoribosylaminoimidazole-succinocarboxamide synthase: 105060570.
(9) 1-(5'-Phosphoribosyl)-5-amino-4-(N-succinocarboxamide)-imidazole <=> 1-(5'-Phosphoribosyl)-5-amino-4-imidazolecarboxamide. 1-(5'-Phosphoribosyl)-5-amino-4-(N-succinocarboxamide)-imidazole <=> Fumarate + 1-(5'-Phosphoribosyl)-5-amino-4-imidazolecarboxamide (R04559, EC 4.3.2.2). Catalysed by adenylosuccinate lyase: 105044982.
(10) 1-(5'-Phosphoribosyl)-5-amino-4-imidazolecarboxamide => 1-(5'-Phosphoribosyl)-5-formamido-4-imidazolecarboxamide. 10-Formyltetrahydrofolate + 1-(5'-Phosphoribosyl)-5-amino-4-imidazolecarboxamide <=> Tetrahydrofolate + 1-(5'-Phosphoribosyl)-5-formamido-4-imidazolecarboxamide (R04560, EC 2.1.2.3). Catalysed by phosphoribosylaminoimidazolecarboxamide formyltransferase / IMP cyclohydrolase: 105039684.
(11) 1-(5'-Phosphoribosyl)-5-formamido-4-imidazolecarboxamide <=> IMP. IMP + H2O <=> 1-(5'-Phosphoribosyl)-5-formamido-4-imidazolecarboxamide (R01127, EC 3.5.4.10). Catalysed by phosphoribosylaminoimidazolecarboxamide formyltransferase / IMP cyclohydrolase: 105039684.

[Reaction sequence 2]
(1) IMP => Xanthosine 5'-phosphate. IMP + NAD+ + H2O <=> Xanthosine 5'-phosphate + NADH + H+ (R01130, EC 1.1.1.205). Catalysed by IMP dehydrogenase: 105043919.
(2) Xanthosine 5'-phosphate => GMP. ATP + Xanthosine 5'-phosphate + Ammonia <=> AMP + Diphosphate + GMP (R01230, EC 6.3.5.2). Catalysed by GMP synthase (glutamine-hydrolysing): 105054864, 105059036. Alternatively: ATP + Xanthosine 5'-phosphate + L-Glutamine + H2O <=> AMP + Diphosphate + GMP + L-Glutamate (R01231, EC 6.3.5.2). Catalysed by GMP synthase (glutamine-hydrolysing): 105054864, 105059036.
(3) GMP <=> GDP. ATP + GMP <=> ADP + GDP (R00332, EC 2.7.4.8). Catalysed by guanylate kinase: 105034991, 105035252, 105046521, 105056539.
(4) GDP <=> GTP. ATP + GDP <=> ADP + GTP (R00330, EC 2.7.4.6). Catalysed by nucleoside-diphosphate kinase: 105034341, 105043765, 105047333, 105053002, 105053933.

[Reaction sequence 3]
(1) IMP => N6-(1,2-Dicarboxyethyl)-AMP. GTP + IMP + L-Aspartate <=> GDP + Orthophosphate + N6-(1,2-Dicarboxyethyl)-AMP (R01135, EC 6.3.4.4). Catalysed by adenylosuccinate synthase: 105033598, 105034717.
(2) N6-(1,2-Dicarboxyethyl)-AMP => AMP. N6-(1,2-Dicarboxyethyl)-AMP <=> Fumarate + AMP (R01083, EC 4.3.2.2). Catalysed by adenylosuccinate lyase: 105044982.
(3) AMP <=> ADP. ATP + AMP <=> 2 ADP (R00127, EC 2.7.4.3). Catalysed by adenylate kinase: 105035021, 105035499, 105036661, 105037896, 105049778, 105050085, 105051393, 105053460, 105058903, 140859638; adenylate kinase: 105055136, 105059667.
(4) ADP <=> ATP. ATP + NDP <=> ADP + Nucleoside triphosphate (R00331, EC 2.7.4.6). Catalysed by nucleoside-diphosphate kinase: 105034341, 105043765, 105047333, 105053002, 105053933.

[Reaction sequence 4]
(1) ADP => dADP. dADP + Thioredoxin disulfide + H2O <=> Thioredoxin + ADP (R02017, EC 1.17.4.1). Catalysed by ribonucleoside-diphosphate reductase subunit M1: 105038036, 105041246, 105048410; ribonucleoside-diphosphate reductase subunit M2: 105032431, 105042120.
(2) dADP <=> dATP. ATP + dADP <=> ADP + dATP (R01137, EC 2.7.4.6). Catalysed by nucleoside-diphosphate kinase: 105034341, 105043765, 105047333, 105053002, 105053933.
(3) New starting compound: GDP => dGDP. dGDP + Thioredoxin disulfide + H2O <=> GDP + Thioredoxin (R02019, EC 1.17.4.1). Catalysed by ribonucleoside-diphosphate reductase subunit M1: 105038036, 105041246, 105048410; ribonucleoside-diphosphate reductase subunit M2: 105032431, 105042120.
(4) dGDP <=> dGTP. ATP + dGDP <=> ADP + dGTP (R01857, EC 2.7.4.6). Catalysed by nucleoside-diphosphate kinase: 105034341, 105043765, 105047333, 105053002, 105053933.
(5) New starting compound: CDP => dCDP. dCDP + Thioredoxin disulfide + H2O <=> Thioredoxin + CDP (R02024, EC 1.17.4.1). Catalysed by ribonucleoside-diphosphate reductase subunit M1: 105038036, 105041246, 105048410; ribonucleoside-diphosphate reductase subunit M2: 105032431, 105042120.
(6) dCDP => dCTP. ATP + dCDP <=> ADP + dCTP (R02326, EC 2.7.4.6). Catalysed by nucleoside-diphosphate kinase: 105034341, 105043765, 105047333, 105053002, 105053933.
(7) New starting compound: UDP => dUDP. dUDP + Thioredoxin disulfide + H2O <=> Thioredoxin + UDP (R02018, EC 1.17.4.1). Catalysed by ribonucleoside-diphosphate reductase subunit M1: 105038036, 105041246, 105048410; ribonucleoside-diphosphate reductase subunit M2: 105032431, 105042120.
(8) dUDP => dUTP. ATP + dUDP <=> ADP + dUTP (R02331, EC 2.7.4.6). Catalysed by nucleoside-diphosphate kinase: 105034341, 105043765, 105047333, 105053002, 105053933.

[Reaction sequence 5 (genes listed for only part of it)]
(1) AMP => IMP. AMP + H2O <=> IMP + Ammonia (R00181, EC 3.5.4.6). Catalysed by AMP deaminase: 105044580, 105057110.
(2) IMP => Inosine. IMP + H2O <=> Inosine + Orthophosphate (R01126, EC 3.1.3.5). Catalysed by 5'/3'-nucleotidase: 105034292, 105047656, 105054982.
(3) From the substrate of step 1: AMP => Adenosine. AMP + H2O <=> Adenosine + Orthophosphate (R00183, EC 3.1.3.5). Catalysed by 5'/3'-nucleotidase: 105034292, 105047656, 105054982.
(4) Adenosine => Inosine. Reaction R01560. No gene is listed for this step.
(5) Inosine <=> Hypoxanthine. Reaction R01863. No gene is listed for this step.
(6) Hypoxanthine => Xanthine. Hypoxanthine + NAD+ + H2O <=> Xanthine + NADH + H+ (R01768, EC 1.17.1.4). Catalysed by xanthine dehydrogenase/oxidase: 105056188. Alternatively: Hypoxanthine + Oxygen + H2O <=> Xanthine + Hydrogen peroxide (R01769, EC 1.17.3.2). Catalysed by xanthine dehydrogenase/oxidase: 105056188.
(7) Xanthine => Urate. Xanthine + NAD+ + H2O <=> Urate + NADH + H+ (R02103, EC 1.17.1.4). Catalysed by xanthine dehydrogenase/oxidase: 105056188. Alternatively: Xanthine + H2O + Oxygen <=> Urate + Hydrogen peroxide (R02107, EC 1.17.3.2). Catalysed by xanthine dehydrogenase/oxidase: 105056188.

[Reaction sequence 6 (genes listed for only part of it)]
(1) Xanthine => Urate. Reaction R02103 (105056188), as in step 7 of reaction sequence 5. Alternatively: Reaction R02107 (105056188), as in step 7 of reaction sequence 5.
(2) Urate => 5-Hydroxyisourate. Urate + Oxygen + H2O <=> 5-Hydroxyisourate + Hydrogen peroxide (R02106, EC 1.7.3.3). Catalysed by urate oxidase: 105032853, 105034366.
(3) 5-Hydroxyisourate => 5-Hydroxy-2-oxo-4-ureido-2,5-dihydro-1H-imidazole-5-carboxylate. 5-Hydroxyisourate + H2O <=> 5-Hydroxy-2-oxo-4-ureido-2,5-dihydro-1H-imidazole-5-carboxylate (R06601, EC 3.5.2.17). Catalysed by 5-hydroxyisourate hydrolase / 2-oxo-4-hydroxy-4-carboxy-5-ureidoimidazoline decarboxylase: 105043855, 105053874.
(4) 5-Hydroxy-2-oxo-4-ureido-2,5-dihydro-1H-imidazole-5-carboxylate => (S)-Allantoin. 5-Hydroxy-2-oxo-4-ureido-2,5-dihydro-1H-imidazole-5-carboxylate <=> (S)-Allantoin + CO2 (R06604, EC 4.1.1.97). Catalysed by 5-hydroxyisourate hydrolase / 2-oxo-4-hydroxy-4-carboxy-5-ureidoimidazoline decarboxylase: 105043855, 105053874.
(5) (S)-Allantoin <=> Allantoate. Reaction R02425. No gene is listed for this step.
(6) Allantoate <=> Urea. Reaction R02422. No gene is listed for this step.

[Further reactions]
GMP => Guanosine. GMP + H2O <=> Guanosine + Orthophosphate (R01227, EC 3.1.3.5). Catalysed by 5'/3'-nucleotidase: 105034292, 105047656, 105054982.
D-Ribose 5-phosphate => 5-Phospho-alpha-D-ribose 1-diphosphate. ATP + D-Ribose 5-phosphate <=> AMP + 5-Phospho-alpha-D-ribose 1-diphosphate (R01049, EC 2.7.6.1). Catalysed by ribose-phosphate pyrophosphokinase: 105043840, 105059573, 105061245.
1-(5'-Phosphoribosyl)-5-amino-4-imidazolecarboxamide <=> 5-Amino-4-imidazolecarboxyamide. 1-(5'-Phosphoribosyl)-5-amino-4-imidazolecarboxamide + Diphosphate <=> 5-Amino-4-imidazolecarboxyamide + 5-Phospho-alpha-D-ribose 1-diphosphate (R04378, EC 2.4.2.7). Catalysed by adenine phosphoribosyltransferase: 105034067, 105037976, 105043607, 105054024.
Hypoxanthine => IMP. IMP + Diphosphate <=> Hypoxanthine + 5-Phospho-alpha-D-ribose 1-diphosphate (R01132, EC 2.4.2.8). Catalysed by hypoxanthine phosphoribosyltransferase: 105037355.
dAMP <=> dADP. ATP + dAMP <=> ADP + dADP (R01547, EC 2.7.4.3). Catalysed by adenylate kinase: 105035021, 105035499, 105036661, 105037896, 105049778, 105050085, 105051393, 105053460, 105058903, 140859638; adenylate kinase: 105055136, 105059667.
dAMP <=> Deoxyadenosine. dAMP + H2O <=> Deoxyadenosine + Orthophosphate (R02088, EC 3.1.3.5, 3.1.3.89). Catalysed by 5'/3'-nucleotidase: 105034292, 105047656, 105054982; 5'-deoxynucleotidase: 105031984, 105047108.
Adenine => 8-Hydroxyadenine. Adenine + NAD+ + H2O <=> 8-Hydroxyadenine + NADH + H+ (R12987, EC 1.17.1.4). Catalysed by xanthine dehydrogenase/oxidase: 105056188.
8-Hydroxyadenine => 2,8-Dihydroxyadenine. 8-Hydroxyadenine + NAD+ + H2O <=> 2,8-Dihydroxyadenine + NADH + H+ (R12988, EC 1.17.1.4). Catalysed by xanthine dehydrogenase/oxidase: 105056188.
8-Hydroxyadenine => 2,8-Dihydroxyadenine. 8-Hydroxyadenine + H2O + Oxygen <=> 2,8-Dihydroxyadenine + Hydrogen peroxide (R12990, EC 1.17.3.2). Catalysed by xanthine dehydrogenase/oxidase: 105056188.
Adenine => 8-Hydroxyadenine. Adenine + H2O + Oxygen <=> 8-Hydroxyadenine + Hydrogen peroxide (R12989, EC 1.17.3.2). Catalysed by xanthine dehydrogenase/oxidase: 105056188.
AMP <=> Adenine. AMP + Diphosphate <=> Adenine + 5-Phospho-alpha-D-ribose 1-diphosphate (R00190, EC 2.4.2.7). Catalysed by adenine phosphoribosyltransferase: 105034067, 105037976, 105043607, 105054024.
Adenosine <=> AMP. ATP + Adenosine <=> ADP + AMP (R00185, EC 2.7.1.20). Catalysed by adenosine kinase: 105044315, 105054498.
Xanthine => Xanthosine 5'-phosphate. Xanthosine 5'-phosphate + Diphosphate <=> Xanthine + 5-Phospho-alpha-D-ribose 1-diphosphate (R02142, EC 2.4.2.8). Catalysed by hypoxanthine phosphoribosyltransferase: 105037355.
Xanthosine 5'-phosphate => Xanthosine. Xanthosine 5'-phosphate + H2O <=> Xanthosine + Orthophosphate (R02719, EC 3.1.3.5). Catalysed by 5'/3'-nucleotidase: 105034292, 105047656, 105054982.
Allantoate => (S)-Ureidoglycine. Allantoate + H2O <=> (S)-Ureidoglycine + Ammonia + CO2 (R02423, EC 3.5.3.9). Catalysed by allantoate deiminase: 105039699.
(S)-Ureidoglycine => (S)-Ureidoglycolate. (S)-Ureidoglycine + H2O <=> (S)-Ureidoglycolate + Ammonia (R05554, EC 3.5.3.26). Catalysed by (S)-ureidoglycine aminohydrolase: 105043786.
(S)-Ureidoglycolate <=> Ammonia + CO2 + Glyoxylate. (S)-Ureidoglycolate + H2O <=> Glyoxylate + 2 Ammonia + CO2 (R00469, EC 3.5.1.116). Catalysed by ureidoglycolate amidohydrolase: 105053076.
Urea => HCO3- + Ammonia. Urea + 2 H2O <=> HCO3- + 2 Ammonia (R13420, EC 3.5.1.5). Catalysed by urease: 105051390.
ADP => AMP. ADP + H2O <=> AMP + Orthophosphate (R00122, EC 3.6.1.5). Catalysed by apyrase: 105041734, 105046103, 105058311; apyrase: 105044896, 105046067, 105046068, 105057256, 140858074.
ATP => ADP. ATP + H2O <=> ADP + Orthophosphate (R00086, EC 3.6.1.15, 3.6.1.5). Catalysed by apyrase: 105041734, 105046103, 105058311; nucleoside-triphosphatase: 105042666; apyrase: 105044896, 105046067, 105046068, 105057256, 140858074.
ATP => AMP. ATP + H2O <=> AMP + Diphosphate (R00087, EC 3.6.1.9). Catalysed by ectonucleotide pyrophosphatase/phosphodiesterase family member 1/3: 105047967.
Guanine => GMP. GMP + Diphosphate <=> Guanine + 5-Phospho-alpha-D-ribose 1-diphosphate (R01229, EC 2.4.2.8). Catalysed by hypoxanthine phosphoribosyltransferase: 105037355.
Guanosine => Xanthosine. Guanosine + H2O <=> Xanthosine + Ammonia (R02145, EC 3.5.4.15). Catalysed by guanosine deaminase: 105040109, 105059743.
GDP => GMP. GDP + H2O <=> GMP + Orthophosphate (R00328, EC 3.6.1.5). Catalysed by apyrase: 105041734, 105046103, 105058311; apyrase: 105044896, 105046067, 105046068, 105057256, 140858074.
dGTP => dGMP. dGTP + H2O <=> dGMP + Diphosphate (R01855, EC 3.6.1.-). Catalysed by XTP/dITP diphosphohydrolase: 105043160, 140850806.
dGMP <=> Deoxyguanosine. dGMP + H2O <=> Deoxyguanosine + Orthophosphate (R01968, EC 3.1.3.5, 3.1.3.89). Catalysed by 5'/3'-nucleotidase: 105034292, 105047656, 105054982; 5'-deoxynucleotidase: 105031984, 105047108.
dGMP <=> dGDP. ATP + dGMP <=> ADP + dGDP (R02090, EC 2.7.4.8). Catalysed by guanylate kinase: 105034991, 105035252, 105046521, 105056539.
N6-Succino-2-amino-2'-deoxyadenylate => dZMP. N6-Succino-2-amino-2'-deoxyadenylate <=> dZMP + Fumarate (R12851, EC 4.3.2.2). Catalysed by adenylosuccinate lyase: 105044982.
dZMP => dZDP. dZMP + ATP <=> dZDP + ADP (R12852, EC 2.7.4.8). Catalysed by guanylate kinase: 105034991, 105035252, 105046521, 105056539.
dZDP => dZTP. dZDP + ATP <=> dZTP + ADP (R12853, EC 2.7.4.6). Catalysed by nucleoside-diphosphate kinase: 105034341, 105043765, 105047333, 105053002, 105053933.
GTP => GDP. GTP + H2O <=> GDP + Orthophosphate (R00335, EC 3.6.1.5). Catalysed by apyrase: 105041734, 105046103, 105058311; apyrase: 105044896, 105046067, 105046068, 105057256, 140858074.
GTP => GMP. GTP + H2O <=> GMP + Diphosphate (R00426, EC 3.6.1.9). Catalysed by ectonucleotide pyrophosphatase/phosphodiesterase family member 1/3: 105047967.
GTP => Guanosine 3'-diphosphate 5'-triphosphate. ATP + GTP <=> AMP + Guanosine 3'-diphosphate 5'-triphosphate (R00429, EC 2.7.6.5). Catalysed by GTP pyrophosphokinase: 105041854, 105045152, 105053085, 105056418, 105057456, 105061497.
Guanosine 3'-diphosphate 5'-triphosphate <=> Guanosine 3',5'-bis(diphosphate). Guanosine 3'-diphosphate 5'-triphosphate + H2O <=> Guanosine 3',5'-bis(diphosphate) + Orthophosphate (R03409, EC 3.6.1.11). Catalysed by exopolyphosphatase: 105049077.
GTP => 3',5'-Cyclic GMP. GTP <=> 3',5'-Cyclic GMP + Diphosphate (R00434, EC 4.6.1.2). Catalysed by phytosulfokine receptor 1: 105055367; leucine-rich repeat receptor-like protein kinase PEPR: 105034821, 105050779; guanylate cyclase: 140857875.
P1,P3-Bis(5'-adenosyl) triphosphate => ADP. P1,P3-Bis(5'-adenosyl) triphosphate + H2O <=> ADP + AMP (R00187, EC 3.6.1.29). Catalysed by bis(5'-adenosyl)-triphosphatase: 105046045, 105052342.
ITP => IDP. ITP + H2O <=> IDP + Orthophosphate (R00719, EC 3.6.1.5). Catalysed by apyrase: 105041734, 105046103, 105058311; apyrase: 105044896, 105046067, 105046068, 105057256, 140858074.
IDP <=> ITP. ATP + IDP <=> ADP + ITP (R00722, EC 2.7.4.6). Catalysed by nucleoside-diphosphate kinase: 105034341, 105043765, 105047333, 105053002, 105053933.
ITP => IMP. ITP + H2O <=> IMP + Diphosphate (R00720, EC 3.6.1.66). Catalysed by XTP/dITP diphosphohydrolase: 105043160, 140850806.
IDP => IMP. IDP + H2O <=> IMP + Orthophosphate (R00961, EC 3.6.1.5). Catalysed by apyrase: 105041734, 105046103, 105058311; apyrase: 105044896, 105046067, 105046068, 105057256, 140858074.
ADP-ribose => D-Ribose 5-phosphate. ADP-ribose + H2O <=> AMP + D-Ribose 5-phosphate (R01054, EC 3.6.1.13, 3.6.1.53). Catalysed by manganese-dependent ADP-ribose/CDP-alcohol diphosphatase: 105052964; ADP-ribose/FAD diphosphatase: 105055262, 105058872; ADP-ribose/NAD+ diphosphatase: 105060309.
ADP-ribose => alpha-D-Ribose 1-phosphate. ADP-ribose + H2O <=> alpha-D-Ribose 1-phosphate + AMP (R01885, EC 3.6.1.21). Catalysed by ADP-sugar diphosphatase: 105054694.
alpha-D-Ribose 1-phosphate <=> D-Ribose 5-phosphate (R01057, EC 5.4.2.2). Catalysed by phosphoglucomutase: 105042097, 105048493, 105054280.
XTP => Xanthosine 5'-phosphate. XTP + H2O <=> Xanthosine 5'-phosphate + Diphosphate (R02720, EC 3.6.1.66). Catalysed by XTP/dITP diphosphohydrolase: 105043160, 140850806.
dIDP <=> dITP. ATP + dIDP <=> ADP + dITP (R03530, EC 2.7.4.6). Catalysed by nucleoside-diphosphate kinase: 105034341, 105043765, 105047333, 105053002, 105053933.
dITP => 2'-Deoxyinosine 5'-phosphate. dITP + H2O <=> 2'-Deoxyinosine 5'-phosphate + Diphosphate (R03531, EC 3.6.1.66). Catalysed by XTP/dITP diphosphohydrolase: 105043160, 140850806.
3'-AMP => Adenosine. 3'-AMP + H2O <=> Adenosine + Orthophosphate (R01562, EC 3.1.3.6). Catalysed by 5'/3'-nucleotidase: 105034292, 105047656, 105054982.
Guanosine 3'-phosphate => Guanosine. Guanosine 3'-phosphate + H2O <=> Guanosine + Orthophosphate (R02148, EC 3.1.3.6). Catalysed by 5'/3'-nucleotidase: 105034292, 105047656, 105054982.
Sulfate => Adenylyl sulfate. ATP + Sulfate <=> Diphosphate + Adenylyl sulfate (R00529, EC 2.7.7.4). Catalysed by 3'-phosphoadenosine 5'-phosphosulfate synthase: 105042220, 105044163, 105053406.
Adenylyl sulfate => 3'-Phosphoadenylyl sulfate. ATP + Adenylyl sulfate <=> ADP + 3'-Phosphoadenylyl sulfate (R00509, EC 2.7.1.25). Catalysed by adenylylsulfate kinase: 105054891, 105057941, 105060687; 3'-phosphoadenosine 5'-phosphosulfate synthase: 105042220, 105044163, 105053406.

[Compounds on the reference map, across all species]
ATP; ADP; CO2; Ammonia; AMP; GDP; Glycine; DNA; GTP; RNA; Glyoxylate; 3'-Phosphoadenylyl sulfate; Adenosine 3',5'-bisphosphate; Sulfate; L-Glutamine; ITP; Urea; IDP; D-Ribose 5-phosphate; 5-Phospho-alpha-D-ribose 1-diphosphate; IMP; dATP; GMP; Adenine; Carbamoyl phosphate; dADP; Oxalate; Adenosine; Adenylyl sulfate; Guanine; Hypoxanthine; dGTP; HCO3-; Inosine; ADP-ribose; Deoxyguanosine; dAMP; dGDP; dGMP; Urate; Xanthine; Guanosine; Allantoate; Deoxyadenosine; 3',5'-Cyclic AMP; (S)-Ureidoglycolate; alpha-D-Ribose 1-phosphate; Xanthosine 5'-phosphate; XTP; Oxalureate; 3',5'-Cyclic GMP; Guanosine 3',5'-bis(diphosphate); P1,P4-Bis(5'-adenosyl)tetraphosphate; P1,P4-Bis(5'-guanosyl) tetraphosphate; dIDP; dITP; 3'-AMP; Oxamate; Xanthosine; (S)-Ureidoglycine; (R)(-)-Allantoin; (S)-Allantoin; 2',3'-Cyclic AMP; N-Formiminoglycine; 5-Phosphoribosylamine; Aminoimidazole ribotide; Adenosine tetraphosphate; Inosine 5'-tetraphosphate; N6-(1,2-Dicarboxyethyl)-AMP; 5'-Phosphoribosylglycinamide; 5-Amino-4-imidazolecarboxyamide; 5'-Phosphoribosyl-N-formylglycinamide; P1,P4-Bis(5'-xanthosyl) tetraphosphate; Guanosine 3'-diphosphate 5'-triphosphate; 2-(Formamido)-N1-(5'-phosphoribosyl)acetamidine; 1-(5'-Phosphoribosyl)-5-amino-4-imidazolecarboxamide; 1-(5'-Phosphoribosyl)-5-formamido-4-imidazolecarboxamide; 1-(5-Phospho-D-ribosyl)-5-amino-4-imidazolecarboxylate; 1-(5'-Phosphoribosyl)-5-amino-4-(N-succinocarboxamide)-imidazole; 5-Aminoimidazole; Deoxyinosine; Urate-3-ribonucleoside; 5-Ureido-4-imidazole carboxylate; 5-Amino-4-imidazole carboxylate; Acetyl adenylate; Guanosine 3'-phosphate; 2',3'-Cyclic GMP; Imidazolone; 2'-Deoxyinosine 5'-phosphate; P1,P3-Bis(5'-adenosyl) triphosphate; 5'-Benzoylphosphoadenosine; 5'-Butyrylphosphoinosine; 5-Hydroxyisourate; 5-Hydroxy-2-oxo-4-ureido-2,5-dihydro-1H-imidazole-5-carboxylate; 5-Carboxyamino-1-(5-phospho-D-ribosyl)imidazole; N6-Succino-2-amino-2'-deoxyadenylate; dZMP; dZDP; dZTP; 8-Hydroxyadenine; 2,8-Dihydroxyadenine

This pathway is Purine metabolism - Elaeis guineensis (African oil palm).
KEGG pathway egu00230
Class: Metabolism > Nucleotide metabolism

[Modules complete in this genome]
De novo purine biosynthesis, PRPP + glutamine => IMP (M00048)
Adenine ribonucleotide biosynthesis, IMP => ADP,ATP (M00049)
Guanine ribonucleotide biosynthesis, IMP => GDP,GTP (M00050)
Deoxyribonucleotide biosynthesis, ADP/GDP/CDP/UDP => dATP/dGTP/dCTP/dUTP (M00053)
PRPP biosynthesis, ribose-5P => PRPP (M00005)

[Related pathways]
Pentose phosphate pathway; Arginine biosynthesis; Alanine, aspartate and glutamate metabolism; Glycine, serine and threonine metabolism; Histidine metabolism; Glyoxylate and dicarboxylate metabolism; Thiamine metabolism; Riboflavin metabolism; Folate biosynthesis
